AGORA2 Aggregatibacter aphrophilus F0387: Pyrimidine catabolism
Organism: Aggregatibacter aphrophilus F0387
14 reactions and 14 genes.

- 2-Deoxy-5-hydroxymethylcytidine-5-diphosphate + ATP <=> 2-Deoxy-5-hydroxymethylcytidine-5-triphosphate + ADP in the cytosol. ATP:2-deoxy-5-hydroxymethylcytidine-5-diphosphate phosphotransferase, encoded by WP_005701379.1.
- cytosine + H2O + H+ => Ammonium + uracil in the cytosol. Cytosine Deaminase (EC 3.5.4.1), encoded by HMPREF9335_RS02870 or WP_005700947.1. Rhea 20608; KEGG R00974; MetaNetX MNXR96927.
- phosphate + Uridine <=> alpha-D-Ribose 1-phosphate + uracil in the cytosol. Pyrimidine-Nucleoside Phosphorylase (Uracil) (EC 2.4.2.2, 2.4.2.3), encoded by WP_005701897.1 or HMPREF9335_RS03640. Rhea 24391; KEGG R01876; MetaNetX MNXR103377.
- dCTP + 2 H2O => dUMP + Ammonium + Diphosphate in the cytosol. dCTP aminohydrolase (dUMP-forming), encoded by HMPREF9335_RS00170 or WP_005702709.1. MetaNetX MNXR93919.
- dUMP + H2O => Deoxyuridine + phosphate in the cytosol. 5-Nucleotidase (dUMP) (EC 3.1.3.5, 3.1.3.89), encoded by (HMPREF9335_RS01345 or HMPREF9335_RS06170) or HMPREF9335_RS01590. Rhea 29358; KEGG R02102; MetaNetX MNXR102028.
- dUTP + H2O => dUMP + H+ + Diphosphate in the cytosol. DUTP Diphosphatase (EC 3.6.1.-, 3.6.1.23, 3.6.1.9), encoded by HMPREF9335_RS04045 or WP_005701802.1. Rhea 10251; KEGG R02100; MetaNetX MNXR97822.
- 5-Methylcytosine + H2O + H+ => Ammonium + Thymine in the cytosol. 5-Methylcytosine aminohydrolase (EC 3.5.4.1), encoded by HMPREF9335_RS02870 or WP_005700947.1. MetaNetX MNXR83288.
- dCMP + H2O => Deoxycytidine + phosphate in the cytosol. 5-Nucleotidase (dCMP) (EC 3.1.3.5, 3.1.3.89), encoded by HMPREF9335_RS06170 or HMPREF9335_RS01345. Rhea 29366; KEGG R01664; MetaNetX MNXR102033.
- Deoxycytidine + H2O + H+ => Deoxyuridine + Ammonium in the cytosol. Deoxycytidine Deaminase (EC 3.5.4.5), encoded by (HMPREF9335_RS00170 or WP_005702709.1) or HMPREF9335_RS02405. Rhea 13436; KEGG R02485; MetaNetX MNXR97207.
- CMP + H2O => Cytidine + phosphate in the cytosol. 5-Nucleotidase (CMP) (EC 3.1.3.5, 3.1.3.91), encoded by HMPREF9335_RS06170 or HMPREF9335_RS01345. Rhea 29370; KEGG R00511; MetaNetX MNXR102034.
- Cytidine + H2O + H+ => Ammonium + Uridine in the cytosol. Cytidine Deaminase (EC 3.5.4.5), encoded by (WP_005702709.1 or HMPREF9335_RS00170) or HMPREF9335_RS02405. Rhea 16072; KEGG R01878; MetaNetX MNXR97039.
- dTMP + H2O => phosphate + Thymidine in the cytosol. 5-Nucleotidase (dTMP) (EC 3.1.3.35, 3.1.3.5, 3.1.3.89), encoded by HMPREF9335_RS01345 or HMPREF9335_RS06170. Rhea 11083; KEGG R01569; MetaNetX MNXR102035.
- H2O + P1,P4-Bis(5-uridyl) tetraphosphate; UppppU <=> 2 H+ + UMP + UTP in the cytosol. P1,P4-Bis(5-nucleosyl)-tetraphosphate nucleotidohydrolase (EC 3.6.1.17), encoded by HMPREF9335_RS05145. MetaNetX MNXR73713.
- H2O + UMP => phosphate + Uridine in the cytosol. 5-Nucleotidase (UMP) (EC 3.1.3.5), encoded by HMPREF9335_RS01345 or HMPREF9335_RS06170. Rhea 29362; KEGG R00963; MetaNetX MNXR102032.

Genes: WP_005701379.1, HMPREF9335_RS02870, WP_005700947.1, WP_005702709.1, HMPREF9335_RS00170, HMPREF9335_RS02405, HMPREF9335_RS04045, WP_005701802.1, HMPREF9335_RS01345, HMPREF9335_RS06170, HMPREF9335_RS01590, WP_005701897.1, HMPREF9335_RS03640, HMPREF9335_RS05145